Organism: Insolitispirillum peregrinum. Proteins placed by automatic annotation (unreviewed entries).

Member: anhydro-N-acetylmuramic acid kinase (EC 2.7.1.170). Genes: anmK (SAMN05421779_10777, A0A1N7PM66)
  1,6-anhydro-N-acetyl-beta-muramate + ATP + H2O = N-acetyl-D-muramate 6-phosphate + ADP + H(+) [RHEA:24952]

Pathway: peptidoglycan recycling (cell wall biogenesis) in Insolitispirillum peregrinum.
